Organism: Paenirhodobacter populi. Proteins placed by automatic annotation (unreviewed entries).

Sub-pathway: (S)-tetrahydrodipicolinate from L-aspartate
Step 1 of 4: aspartate kinase (EC 2.7.2.4). Genes: D2T33_10025 (A0A443IV75)
  L-aspartate + ATP = 4-phospho-L-aspartate + ADP [RHEA:23776]
Step 2 of 4: aspartate-semialdehyde dehydrogenase (EC 1.2.1.11). Genes: asd (D2T33_04855, A0A443IZY7)
  L-aspartate 4-semialdehyde + phosphate + NADP(+) = 4-phospho-L-aspartate + NADPH + H(+) [RHEA:24284]
Step 3 of 4: 4-hydroxy-tetrahydrodipicolinate synthase (EC 4.3.3.7). Genes: dapA (D2T33_13490, A0A443ISF9), dapA (D2T33_00175, A0A443J4D5)
  L-aspartate 4-semialdehyde + pyruvate = (2S,4S)-4-hydroxy-2,3,4,5-tetrahydrodipicolinate + H2O + H(+) [RHEA:34171]
Step 4 of 4: 4-hydroxy-tetrahydrodipicolinate reductase (EC 1.17.1.8). Genes: dapB (D2T33_17970, A0A443JCQ8)
  (S)-2,3,4,5-tetrahydrodipicolinate + NADP(+) + H2O = (2S,4S)-4-hydroxy-2,3,4,5-tetrahydrodipicolinate + NADPH + H(+) [RHEA:35331]
  (S)-2,3,4,5-tetrahydrodipicolinate + NAD(+) + H2O = (2S,4S)-4-hydroxy-2,3,4,5-tetrahydrodipicolinate + NADH + H(+) [RHEA:35323]

Sub-pathway: LL-2,6-diaminopimelate from (S)-tetrahydrodipicolinate (succinylase route)
Step 1 of 3: 2,3,4,5-tetrahydropyridine-2,6-dicarboxylate N-succinyltransferase (EC 2.3.1.117). Genes: dapD (D2T33_18130, A0A443IMD5)
  (S)-2,3,4,5-tetrahydrodipicolinate + succinyl-CoA + H2O = (S)-2-succinylamino-6-oxoheptanedioate + CoA [RHEA:17325]
Step 3 of 3: succinyl-diaminopimelate desuccinylase (EC 3.5.1.18). Genes: D2T33_10730 (A0A443IUF5), dapE (D2T33_05060, A0A443J025)
  N-succinyl-(2S,6S)-2,6-diaminopimelate + H2O = (2S,6S)-2,6-diaminopimelate + succinate [RHEA:22608]

Sub-pathway: DL-2,6-diaminopimelate from LL-2,6-diaminopimelate
Step 1 of 1: diaminopimelate epimerase (EC 5.1.1.7). Genes: dapF (D2T33_17825, A0A443INQ6)
  (2S,6S)-2,6-diaminopimelate = meso-2,6-diaminopimelate [RHEA:15393]

Sub-pathway: L-lysine from DL-2,6-diaminopimelate
Step 1 of 1: diaminopimelate decarboxylase (EC 4.1.1.20). Genes: lysA (D2T33_05755, A0A443IZX3)
  meso-2,6-diaminopimelate + H(+) = L-lysine + CO2 [RHEA:15101]

Pathway: L-lysine biosynthesis via DAP pathway (amino-acid biosynthesis) in Paenirhodobacter populi.
